AGORA2 Haemophilus influenzae Hi375: Propanoate metabolism
Organism: Haemophilus influenzae Hi375
4 reactions and 6 genes.
Reactions are grouped by the subsystem they have in other AGORA2 strains.

reaction | equation | compartment | EC | gene rule | PMID
AACOAT: Acetoacetyl Coenzyme A:Acetate Coa-Transferase | Acetoacetate + ATP + CoA -> Acetoacetyl-CoA + AMP + Diphosphate | cytoplasm | 6.2.1.16 | (Haemophilus_influenzae_Hi375__.RAST.CDS.604 or Haemophilus_influenzae_Hi375__.RAST.CDS.1065) and unknown gene | -
OBTFL: 2-Oxobutanoate formate lyase | 2-Oxobutanoate + CoA -> Formate + Propanoyl-CoA | cytoplasm | 2.3.1.54 | Haemophilus_influenzae_Hi375__.RAST.CDS.888 or Haemophilus_influenzae_Hi375__.RAST.CDS.1048 | -
PTA2: Phosphate acetyltransferase | phosphate + Propanoyl-CoA -> CoA + Propanoyl phosphate | cytoplasm | 2.3.1.8 | Haemophilus_influenzae_Hi375__.RAST.CDS.1613 | -
PPAKr: Propionate kinase | ADP + Propanoyl phosphate <-> ATP + Propionate | cytoplasm | 2.7.2.1 | Haemophilus_influenzae_Hi375__.RAST.CDS.1612 | -